Organism: Cellulomonas uda. Proteins placed by automatic annotation (unreviewed entries).

Sub-pathway: iminoaspartate from L-aspartate (oxidase route)
Step 1 of 1: L-aspartate oxidase (EC 1.4.3.16). Genes: nadB (CUD01_26630, A0A4Y3KCL2)
  L-aspartate + O2 = iminosuccinate + H2O2 [RHEA:25876]

Sub-pathway: nicotinate D-ribonucleotide from nicotinate
Step 1 of 1: nicotinate phosphoribosyltransferase (EC 6.3.4.21). Genes: pncB (CUD01_17540, A0A4Y3KEF6)
  5-phospho-alpha-D-ribose 1-diphosphate + nicotinate + ATP + H2O = nicotinate beta-D-ribonucleotide + ADP + phosphate + diphosphate [RHEA:36163]

Sub-pathway: quinolinate from iminoaspartate
Step 1 of 1: quinolinate synthase (EC 2.5.1.72). Genes: nadA (CUD01_10840, A0A4Y3KCM9)
  iminosuccinate + dihydroxyacetone phosphate = quinolinate + phosphate + 2 H2O + H(+) [RHEA:25888]

Sub-pathway: nicotinate D-ribonucleotide from quinolinate
Step 1 of 1: nicotinate-nucleotide diphosphorylase (carboxylating) (EC 2.4.2.19). Genes: CUD01_26620 (A0A4Y3KGU0)
  nicotinate beta-D-ribonucleotide + CO2 + diphosphate = quinolinate + 5-phospho-alpha-D-ribose 1-diphosphate + 2 H(+) [RHEA:12733]

Sub-pathway: deamido-NAD(+) from nicotinate D-ribonucleotide
Step 1 of 1: nicotinate-nucleotide adenylyltransferase (EC 2.7.7.18). Genes: nadD (CUD01_10220, A0A4Y3KC55)
  nicotinate beta-D-ribonucleotide + ATP + H(+) = deamido-NAD(+) + diphosphate [RHEA:22860]

Sub-pathway: NAD(+) from deamido-NAD(+) (L-Gln route)
Step 1 of 1: NAD(+) synthase (glutamine-hydrolyzing) (EC 6.3.5.1). Genes: nadE (CUD01_13510, A0A4Y3KAA8)
  deamido-NAD(+) + L-glutamine + ATP + H2O = L-glutamate + AMP + diphosphate + NAD(+) + H(+) [RHEA:24384]

Pathway: NAD(+) biosynthesis (cofactor biosynthesis) in Cellulomonas uda.
